A KEGG organism pathway
Organism: Ethanoligenens harbinense (Prokaryotes > Bacteria > Clostridia > Ethanoligenens)
Genes are placed on KEGG's reference pathway by orthology. The organism may not use every step.

Reaction sequence 1:
1) D-Galactose <=> alpha-D-Galactose (R10619, EC 5.1.3.3). Catalysed by aldose 1-epimerase: Ethha_0757.
2) alpha-D-Galactose => alpha-D-Galactose 1-phosphate. ATP + alpha-D-Galactose <=> ADP + alpha-D-Galactose 1-phosphate (R01092, EC 2.7.1.6). Catalysed by galactokinase: Ethha_0758, Ethha_1786.
3) alpha-D-Galactose 1-phosphate + UDP-glucose <=> UDP-alpha-D-galactose + D-Glucose 1-phosphate. UDP-glucose + alpha-D-Galactose 1-phosphate <=> D-Glucose 1-phosphate + UDP-alpha-D-galactose (R00955, EC 2.7.7.12). Catalysed by UDPglucose--hexose-1-phosphate uridylyltransferase: Ethha_0759, Ethha_1787.
4) UDP-alpha-D-galactose <=> UDP-glucose. UDP-glucose <=> UDP-alpha-D-galactose (R00291, EC 5.1.3.2). Catalysed by UDP-glucose 4-epimerase: Ethha_0760, Ethha_0805.

Further reactions:
* UDP-alpha-D-galactose <=> UDP-alpha-D-galactofuranose (R00505, EC 5.4.99.9). Catalysed by UDP-galactopyranose mutase: Ethha_0654.
* D-Tagatose 6-phosphate <=> D-Tagatose 1,6-bisphosphate. D-Tagatose 6-phosphate + ATP <=> D-Tagatose 1,6-bisphosphate + ADP (R03236, EC 2.7.1.11). Catalysed by 6-phosphofructokinase 1: Ethha_1347.
* D-Tagatose 6-phosphate <=> D-Tagatose 1,6-bisphosphate. CTP + D-Tagatose 6-phosphate <=> CDP + D-Tagatose 1,6-bisphosphate (R03237, EC 2.7.1.11). Catalysed by 6-phosphofructokinase 1: Ethha_1347.
* D-Tagatose 6-phosphate <=> D-Tagatose 1,6-bisphosphate. UTP + D-Tagatose 6-phosphate <=> UDP + D-Tagatose 1,6-bisphosphate (R03238, EC 2.7.1.11). Catalysed by 6-phosphofructokinase 1: Ethha_1347.
* D-Tagatose 6-phosphate <=> D-Tagatose 1,6-bisphosphate. ITP + D-Tagatose 6-phosphate <=> IDP + D-Tagatose 1,6-bisphosphate (R03239, EC 2.7.1.11). Catalysed by 6-phosphofructokinase 1: Ethha_1347.
* Lactose => alpha-D-Glucose + D-Galactose. Lactose + H2O <=> alpha-D-Glucose + D-Galactose (R01678, EC 3.2.1.23). Catalysed by beta-galactosidase: Ethha_0755.
* alpha-D-Glucose <=> alpha-D-Glucose 6-phosphate. ATP + alpha-D-Glucose <=> ADP + alpha-D-Glucose 6-phosphate (R01786, EC 2.7.1.2). Catalysed by glucokinase: Ethha_0742, Ethha_1341.
* Galactan => D-Galactose. Galactan + H2O <=> D-Galactose + Galactan (R01105, EC 3.2.1.23). Catalysed by beta-galactosidase: Ethha_0755; beta-galactosidase: Ethha_0756.
* alpha-D-Galactosyl-(1->3)-1D-myo-inositol <=> D-Galactose + myo-Inositol. alpha-D-Galactosyl-(1->3)-1D-myo-inositol + H2O <=> myo-Inositol + D-Galactose (R01194, EC 3.2.1.22). Catalysed by alpha-galactosidase: Ethha_0898, Ethha_1782.
* Raffinose => Sucrose. Raffinose + H2O <=> D-Galactose + Sucrose (R01103, EC 3.2.1.22). Catalysed by alpha-galactosidase: Ethha_0898, Ethha_1782.
* Sucrose => D-Glucose + D-Fructose. Sucrose + H2O <=> D-Fructose + D-Glucose (R00801, EC 3.2.1.10, 3.2.1.20, 3.2.1.26). Catalysed by oligo-1,6-glucosidase: Ethha_0748, Ethha_0749; alpha-glucosidase: Ethha_0743; beta-fructofuranosidase: Ethha_0826.
* Raffinose => Melibiose. Raffinose + H2O <=> Melibiose + D-Fructose (R02410, EC 3.2.1.26). Catalysed by beta-fructofuranosidase: Ethha_0826.
* Melibiose => D-Galactose + D-Glucose. Melibiose + H2O <=> D-Galactose + D-Glucose (R01101, EC 3.2.1.22). Catalysed by alpha-galactosidase: Ethha_0898, Ethha_1782.
* Stachyose => D-Galactose + Raffinose. Stachyose + H2O <=> Raffinose + D-Galactose (R03634, EC 3.2.1.22). Catalysed by alpha-galactosidase: Ethha_0898, Ethha_1782.
* Stachyose => D-Gal alpha 1->6D-Gal alpha 1->6D-Glucose. Stachyose + H2O <=> D-Gal alpha 1->6D-Gal alpha 1->6D-Glucose + D-Fructose (R03635, EC 3.2.1.26). Catalysed by beta-fructofuranosidase: Ethha_0826.
* D-Gal alpha 1->6D-Gal alpha 1->6D-Glucose => Melibiose + D-Galactose. D-Gal alpha 1->6D-Gal alpha 1->6D-Glucose + H2O <=> D-Galactose + Melibiose (R05549, EC 3.2.1.22). Catalysed by alpha-galactosidase: Ethha_0898, Ethha_1782.
* D-Glucose 1-phosphate <=> UDP-glucose. UTP + D-Glucose 1-phosphate <=> Diphosphate + UDP-glucose (R00289, EC 2.7.7.9). Catalysed by UTP--glucose-1-phosphate uridylyltransferase: Ethha_2193.
* D-Glucose 1-phosphate <=> alpha-D-Glucose 6-phosphate (R00959, EC 5.4.2.2). Catalysed by phosphoglucomutase: Ethha_0894, Ethha_2738.
* 3-beta-D-Galactosyl-sn-glycerol <=> Glycerol + D-Galactose. 3-beta-D-Galactosyl-sn-glycerol + H2O <=> D-Galactose + Glycerol (R01104, EC 3.2.1.22). Catalysed by alpha-galactosidase: Ethha_0898, Ethha_1782.
* Epimelibiose <=> D-Mannose + D-Galactose. Epimelibiose + H2O <=> D-Mannose + D-Galactose (R01329, EC 3.2.1.22). Catalysed by alpha-galactosidase: Ethha_0898, Ethha_1782.
* Melibiitol <=> D-Sorbitol + D-Galactose. Melibiitol + H2O <=> D-Sorbitol + D-Galactose (R02926, EC 3.2.1.22). Catalysed by alpha-galactosidase: Ethha_0898, Ethha_1782.
* N-Acetyl-D-galactosamine => N-Acetyl-D-galactosamine 6-phosphate. N-Acetyl-D-galactosamine + Protein N(pi)-phospho-L-histidine <=> N-Acetyl-D-galactosamine 6-phosphate + Protein histidine (R08366, EC 2.7.1.-). Catalysed by N-acetylgalactosamine PTS system EIIA component: Ethha_0818.
* D-Galactosamine => D-Galactosamine 6-phosphate. D-Galactosamine + Protein N(pi)-phospho-L-histidine <=> D-Galactosamine 6-phosphate + Protein histidine (R08367, EC 2.7.1.-). Catalysed by N-acetylgalactosamine PTS system EIIA component: Ethha_0818.

Name of this pathway: Galactose metabolism - Ethanoligenens harbinense
KEGG pathway eha00052
Class: Metabolism > Carbohydrate metabolism

Modules complete in this genome:
* Galactose degradation, Leloir pathway, galactose => alpha-D-glucose-1P (M00632)
* UDP-Gal biosynthesis, Gal => UDP-Gal (M00554)
* UDP-Galf biosynthesis, UDP-Glc => UDP-Galf (M01004)
